Carbon fixation pathways in prokaryotes - Enterococcus cecorum
KEGG pathway ecec00720
Organism: Enterococcus cecorum (Prokaryotes > Bacteria > Bacilli > Enterococcus)
Projected from a reference pathway through KEGG orthologs, so not all of it need apply to this organism.
Class: Metabolism > Energy metabolism

Phosphate acetyltransferase-acetate kinase pathway, acetyl-CoA => acetate (module M00579, complete in this genome)
1. Acetyl-CoA <=> Acetyl phosphate. Acetyl-CoA + Orthophosphate <=> CoA + Acetyl phosphate (R00230, EC 2.3.1.8). Catalysed by phosphate acetyltransferase: pta (NCTC12421_00763).
2. Acetyl phosphate <=> Acetate. ATP + Acetate <=> ADP + Acetyl phosphate (R00315, EC 2.7.2.1). Catalysed by acetate kinase: ackA (NCTC12421_00471).

Further reactions
- Acetyl-CoA => Malonyl-CoA. ATP + Acetyl-CoA + HCO3- <=> ADP + Orthophosphate + Malonyl-CoA (R00742, EC 6.4.1.2). Catalysed by acetyl-CoA carboxylase, biotin carboxylase subunit: accC (NCTC12421_01421); acetyl-CoA carboxylase carboxyl transferase subunit alpha: accA (NCTC12421_01419); acetyl-CoA carboxylase carboxyl transferase subunit beta: accD (NCTC12421_01420); acetyl-CoA carboxylase biotin carboxyl carrier protein: accB (NCTC12421_01423).
- Acetyl-CoA => Pyruvate. 2 Reduced ferredoxin + Acetyl-CoA + CO2 + 2 H+ <=> 2 Oxidized ferredoxin + Pyruvate + CoA (R01196, EC 1.2.7.1). Catalysed by pyruvate-ferredoxin/flavodoxin oxidoreductase: nifJ (NCTC12421_00987).
- Acetyl-CoA => Pyruvate. Pyruvate + CoA + Oxidized flavodoxin <=> Acetyl-CoA + CO2 + Reduced flavodoxin (R10866, EC 1.2.8.1). Catalysed by pyruvate-ferredoxin/flavodoxin oxidoreductase: nifJ.
- Phosphoenolpyruvate => Oxaloacetate. Orthophosphate + Oxaloacetate <=> H2O + Phosphoenolpyruvate + CO2 (R00345, EC 4.1.1.31). Catalysed by phosphoenolpyruvate carboxylase: ppc (NCTC12421_00973).
- Pyruvate => Oxaloacetate. ATP + Pyruvate + HCO3- <=> ADP + Orthophosphate + Oxaloacetate (R00344, EC 6.4.1.1). Catalysed by pyruvate carboxylase: cfiB (NCTC12421_01154).
- 2-Oxoglutarate => Isocitrate. Isocitrate + NADP+ <=> 2-Oxoglutarate + CO2 + NADPH + H+ (R00267, EC 1.1.1.42). Catalysed by isocitrate dehydrogenase: icd (NCTC12421_02178).
- Isocitrate => cis-Aconitate. Isocitrate <=> cis-Aconitate + H2O (R01900, EC 4.2.1.3). Catalysed by aconitate hydratase: acnA (NCTC12421_02177).
- cis-Aconitate => Citrate. Citrate <=> cis-Aconitate + H2O (R01325, EC 4.2.1.3). Catalysed by aconitate hydratase: acnA.
- Formate + Tetrahydrofolate => 10-Formyltetrahydrofolate. Tetrahydrofolate + Formate + ATP <=> ADP + Orthophosphate + 10-Formyltetrahydrofolate (R00943, EC 6.3.4.3). Catalysed by formate--tetrahydrofolate ligase: fhs1 (NCTC12421_01292).
- 10-Formyltetrahydrofolate => 5,10-Methenyltetrahydrofolate. 5,10-Methenyltetrahydrofolate + H2O <=> 10-Formyltetrahydrofolate + H+ (R01655, EC 3.5.4.9). Catalysed by methylenetetrahydrofolate dehydrogenase (NADP+) / methenyltetrahydrofolate cyclohydrolase: folD (NCTC12421_01762).
- 5,10-Methenyltetrahydrofolate => 5,10-Methylenetetrahydrofolate. 5,10-Methylenetetrahydrofolate + NADP+ <=> 5,10-Methenyltetrahydrofolate + NADPH (R01220, EC 1.5.1.5). Catalysed by methylenetetrahydrofolate dehydrogenase (NADP+) / methenyltetrahydrofolate cyclohydrolase: folD.
- 5,10-Methylenetetrahydrofolate => 5-Methyltetrahydrofolate. 5-Methyltetrahydrofolate + NAD+ <=> 5,10-Methylenetetrahydrofolate + NADH + H+ (R07168, EC 1.5.1.54). Catalysed by methylenetetrahydrofolate reductase (NADH): metF (NCTC12421_00489).

Modules complete in this genome
- Phosphate acetyltransferase-acetate kinase pathway, acetyl-CoA => acetate (M00579)
